Organism: Rattus norvegicus (translated from human by orthology)

Regulation collected from pathway and interaction resources:
- A6HC66 regulates transcription of [this gene product] [HTRIdb; PMID 19828020]

Target: C2h1orf54
Identifier: A0A0G2JZ78